Tricarboxylic acid cycle in Copsychus sechellarum

Class: Carbohydrate metabolism. Proteins placed by automatic annotation (unreviewed entries).

Sub-pathway: isocitrate from oxaloacetate
Step 2 of 2: aconitate hydratase (EC 4.2.1.3). Genes: Aco2 (COPSEC_R13320, A0A851V1B3)
  citrate = D-threo-isocitrate [RHEA:10336]

Sub-pathway: succinate from succinyl-CoA (ligase route)
Step 1 of 1: succinate--CoA ligase (ADP-forming) (EC 6.2.1.5). Genes: Sucla2 (COPSEC_R14784, A0A851V559)
  succinate + ATP + CoA = succinyl-CoA + ADP + phosphate [RHEA:17661]
Step 1 of 1: succinate--CoA ligase (GDP-forming) (EC 6.2.1.4). Genes: Suclg2 (COPSEC_R07169, A0A851VA19)
  GTP + succinate + CoA = succinyl-CoA + GDP + phosphate [RHEA:22120]

Sub-pathway: fumarate from succinate (eukaryal route)
Step 1 of 1: succinate dehydrogenase (EC 1.3.5.1). Genes: Sdhb (COPSEC_R09109, A0A851VN99)
  a quinone + succinate = fumarate + a quinol [RHEA:40523]

Sub-pathway: (S)-malate from fumarate
Step 1 of 1: fumarate hydratase (EC 4.2.1.2). Genes: Fh (COPSEC_R05917, A0A851V5U3)
  (S)-malate = fumarate + H2O [RHEA:12460]
